Peptide metabolism in Turicibacter sanguinis ERR1022323
Subsystem of AGORA2 Turicibacter sanguinis ERR1022323, a genome-scale metabolic model of Turicibacter sanguinis ERR1022323, version 2.01. It holds 18 reactions and 10 genes.

- L-alanyl-L-aspartate + H2O ⇌ L-alanine + L-aspartate in the cytosol. Hydrolysis of L-alanyl-L-aspartate (EC 3.4.11.23), encoded by (ERR1022323.contigs.RAST.CDS.1991 or ERR1022323.contigs.RAST.CDS.2413 or ERR1022323.contigs.RAST.CDS.3086 or ERR1022323.contigs.RAST.CDS.6293) or ERR1022323.contigs.RAST.CDS.4682 or (ERR1022323.contigs.RAST.CDS.5822 or ERR1022323.contigs.RAST.CDS.6008 or ERR1022323.contigs.RAST.CDS.3597 or ERR1022323.contigs.RAST.CDS.237 or ERR1022323.contigs.RAST.CDS.501).
- L-alanyl-L-glutamine + H2O ⇌ L-alanine + L-glutamine in the cytosol. Hydrolysis of L-alanyl-L-glutamine (EC 3.4.11.23), encoded by (ERR1022323.contigs.RAST.CDS.6293 or ERR1022323.contigs.RAST.CDS.3086 or ERR1022323.contigs.RAST.CDS.2413 or ERR1022323.contigs.RAST.CDS.1991) or ERR1022323.contigs.RAST.CDS.4682 or (ERR1022323.contigs.RAST.CDS.501 or ERR1022323.contigs.RAST.CDS.6008 or ERR1022323.contigs.RAST.CDS.5822 or ERR1022323.contigs.RAST.CDS.3597 or ERR1022323.contigs.RAST.CDS.237).
- L-alanyl-L-glutamate + H2O ⇌ L-alanine + L-glutamate in the cytosol. Hydrolysis of L-alanyl-L-glutamate (EC 3.4.11.23), encoded by (ERR1022323.contigs.RAST.CDS.1991 or ERR1022323.contigs.RAST.CDS.2413 or ERR1022323.contigs.RAST.CDS.3086 or ERR1022323.contigs.RAST.CDS.6293) or ERR1022323.contigs.RAST.CDS.4682 or (ERR1022323.contigs.RAST.CDS.501 or ERR1022323.contigs.RAST.CDS.237 or ERR1022323.contigs.RAST.CDS.6008 or ERR1022323.contigs.RAST.CDS.3597 or ERR1022323.contigs.RAST.CDS.5822).
- L-alanylglycine + H2O ⇌ L-alanine + Glycine in the cytosol. Hydrolysis of L-alanylglycine (EC 3.4.11.23), encoded by (ERR1022323.contigs.RAST.CDS.2413 or ERR1022323.contigs.RAST.CDS.1991 or ERR1022323.contigs.RAST.CDS.3086 or ERR1022323.contigs.RAST.CDS.6293) or ERR1022323.contigs.RAST.CDS.4682 or (ERR1022323.contigs.RAST.CDS.501 or ERR1022323.contigs.RAST.CDS.237 or ERR1022323.contigs.RAST.CDS.3597 or ERR1022323.contigs.RAST.CDS.6008 or ERR1022323.contigs.RAST.CDS.5822).
- L-alanyl-L-histidine + H2O ⇌ L-alanine + L-histidine in the cytosol. Hydrolysis of L-alanyl-L-histidine (EC 3.4.11.23), encoded by (ERR1022323.contigs.RAST.CDS.3086 or ERR1022323.contigs.RAST.CDS.6293 or ERR1022323.contigs.RAST.CDS.2413 or ERR1022323.contigs.RAST.CDS.1991) or ERR1022323.contigs.RAST.CDS.4682 or (ERR1022323.contigs.RAST.CDS.501 or ERR1022323.contigs.RAST.CDS.237 or ERR1022323.contigs.RAST.CDS.3597 or ERR1022323.contigs.RAST.CDS.6008 or ERR1022323.contigs.RAST.CDS.5822).
- L-alanyl-L-leucine + H2O ⇌ L-alanine + L-leucine in the cytosol. Hydrolysis of L-alanyl-L-leucine (EC 3.4.11.23), encoded by (ERR1022323.contigs.RAST.CDS.2413 or ERR1022323.contigs.RAST.CDS.1991 or ERR1022323.contigs.RAST.CDS.6293 or ERR1022323.contigs.RAST.CDS.3086) or ERR1022323.contigs.RAST.CDS.4682 or (ERR1022323.contigs.RAST.CDS.501 or ERR1022323.contigs.RAST.CDS.237 or ERR1022323.contigs.RAST.CDS.5822 or ERR1022323.contigs.RAST.CDS.6008 or ERR1022323.contigs.RAST.CDS.3597).
- L-alanyl-L-threonine + H2O ⇌ L-alanine + L-threonine in the cytosol. Hydrolysis of L-alanyl-L-threonine (EC 3.4.11.23), encoded by (ERR1022323.contigs.RAST.CDS.6293 or ERR1022323.contigs.RAST.CDS.3086 or ERR1022323.contigs.RAST.CDS.2413 or ERR1022323.contigs.RAST.CDS.1991) or ERR1022323.contigs.RAST.CDS.4682 or (ERR1022323.contigs.RAST.CDS.501 or ERR1022323.contigs.RAST.CDS.3597 or ERR1022323.contigs.RAST.CDS.6008 or ERR1022323.contigs.RAST.CDS.5822 or ERR1022323.contigs.RAST.CDS.237).
- H2O + L-methionyl-L-alanine ⇌ L-alanine + L-methionine in the cytosol. Hydrolysis of L-methionyl-L-alanine (EC 3.4.11.23), encoded by (ERR1022323.contigs.RAST.CDS.6293 or ERR1022323.contigs.RAST.CDS.3086 or ERR1022323.contigs.RAST.CDS.2413 or ERR1022323.contigs.RAST.CDS.1991) or ERR1022323.contigs.RAST.CDS.4682 or (ERR1022323.contigs.RAST.CDS.3597 or ERR1022323.contigs.RAST.CDS.6008 or ERR1022323.contigs.RAST.CDS.5822 or ERR1022323.contigs.RAST.CDS.237 or ERR1022323.contigs.RAST.CDS.501).
- Glycyl-L-methionine + H2O ⇌ Glycine + L-methionine in the cytosol. Hydrolysis of Glycyl-L-methionine (EC 3.4.11.23), encoded by (ERR1022323.contigs.RAST.CDS.6293 or ERR1022323.contigs.RAST.CDS.3086 or ERR1022323.contigs.RAST.CDS.2413 or ERR1022323.contigs.RAST.CDS.1991) or ERR1022323.contigs.RAST.CDS.4682 or (ERR1022323.contigs.RAST.CDS.237 or ERR1022323.contigs.RAST.CDS.3597 or ERR1022323.contigs.RAST.CDS.6008 or ERR1022323.contigs.RAST.CDS.5822 or ERR1022323.contigs.RAST.CDS.501).
- Glycyl-L-asparagine + H2O ⇌ L-asparagine + Glycine in the cytosol. Hydrolysis of Glycyl-L-asparagine (EC 3.4.11.23), encoded by (ERR1022323.contigs.RAST.CDS.2413 or ERR1022323.contigs.RAST.CDS.1991 or ERR1022323.contigs.RAST.CDS.3086 or ERR1022323.contigs.RAST.CDS.6293) or ERR1022323.contigs.RAST.CDS.4682 or (ERR1022323.contigs.RAST.CDS.6008 or ERR1022323.contigs.RAST.CDS.3597 or ERR1022323.contigs.RAST.CDS.5822 or ERR1022323.contigs.RAST.CDS.237 or ERR1022323.contigs.RAST.CDS.501).
- Glycyl-L-aspartate + H2O ⇌ L-aspartate + Glycine in the cytosol. Hydrolysis of Glycyl-L-aspartate (EC 3.4.11.23), encoded by (ERR1022323.contigs.RAST.CDS.3086 or ERR1022323.contigs.RAST.CDS.6293 or ERR1022323.contigs.RAST.CDS.2413 or ERR1022323.contigs.RAST.CDS.1991) or ERR1022323.contigs.RAST.CDS.4682 or (ERR1022323.contigs.RAST.CDS.501 or ERR1022323.contigs.RAST.CDS.6008 or ERR1022323.contigs.RAST.CDS.5822 or ERR1022323.contigs.RAST.CDS.3597 or ERR1022323.contigs.RAST.CDS.237).
- Glycyl-L-glutamine + H2O ⇌ L-glutamine + Glycine in the cytosol. Hydrolysis of Glycyl-L-glutamine (EC 3.4.11.23), encoded by (ERR1022323.contigs.RAST.CDS.3086 or ERR1022323.contigs.RAST.CDS.6293 or ERR1022323.contigs.RAST.CDS.1991 or ERR1022323.contigs.RAST.CDS.2413) or ERR1022323.contigs.RAST.CDS.4682 or (ERR1022323.contigs.RAST.CDS.6008 or ERR1022323.contigs.RAST.CDS.3597 or ERR1022323.contigs.RAST.CDS.5822 or ERR1022323.contigs.RAST.CDS.237 or ERR1022323.contigs.RAST.CDS.501).
- Glycyl-L-glutamate + H2O ⇌ L-glutamate + Glycine in the cytosol. Hydrolysis of Glycyl-L-glutamate (EC 3.4.11.23), encoded by (ERR1022323.contigs.RAST.CDS.3086 or ERR1022323.contigs.RAST.CDS.6293 or ERR1022323.contigs.RAST.CDS.1991 or ERR1022323.contigs.RAST.CDS.2413) or ERR1022323.contigs.RAST.CDS.4682 or (ERR1022323.contigs.RAST.CDS.501 or ERR1022323.contigs.RAST.CDS.237 or ERR1022323.contigs.RAST.CDS.6008 or ERR1022323.contigs.RAST.CDS.5822 or ERR1022323.contigs.RAST.CDS.3597).
- Glycylleucine + H2O ⇌ Glycine + L-leucine in the cytosol. Hydrolysis of Glycylleucine (EC 3.4.11.2), encoded by (ERR1022323.contigs.RAST.CDS.2413 or ERR1022323.contigs.RAST.CDS.1991 or ERR1022323.contigs.RAST.CDS.6293 or ERR1022323.contigs.RAST.CDS.3086) or ERR1022323.contigs.RAST.CDS.4682 or (ERR1022323.contigs.RAST.CDS.501 or ERR1022323.contigs.RAST.CDS.237 or ERR1022323.contigs.RAST.CDS.6008 or ERR1022323.contigs.RAST.CDS.5822 or ERR1022323.contigs.RAST.CDS.3597).
- Glycylphenylalanine + H2O ⇌ Glycine + L-phenylalanine in the cytosol. Hydrolysis of Glycylphenylalanine (EC 3.4.11.2), encoded by (ERR1022323.contigs.RAST.CDS.1991 or ERR1022323.contigs.RAST.CDS.2413 or ERR1022323.contigs.RAST.CDS.6293 or ERR1022323.contigs.RAST.CDS.3086) or ERR1022323.contigs.RAST.CDS.4682 or (ERR1022323.contigs.RAST.CDS.501 or ERR1022323.contigs.RAST.CDS.237 or ERR1022323.contigs.RAST.CDS.3597 or ERR1022323.contigs.RAST.CDS.6008 or ERR1022323.contigs.RAST.CDS.5822).
- Glycylproline + H2O ⇌ Glycine + L-proline in the cytosol. Hydrolysis of Prolylglycine (EC 3.4.13.18), encoded by (ERR1022323.contigs.RAST.CDS.1991 or ERR1022323.contigs.RAST.CDS.2413 or ERR1022323.contigs.RAST.CDS.3086 or ERR1022323.contigs.RAST.CDS.6293) or ERR1022323.contigs.RAST.CDS.4682 or (ERR1022323.contigs.RAST.CDS.237 or ERR1022323.contigs.RAST.CDS.6008 or ERR1022323.contigs.RAST.CDS.5822 or ERR1022323.contigs.RAST.CDS.3597 or ERR1022323.contigs.RAST.CDS.501).
- Glycyl-L-tyrosine + H2O ⇌ Glycine + L-tyrosine in the cytosol. Hydrolysis of Glycyl-L-tyrosine (EC 3.4.11.23), encoded by (ERR1022323.contigs.RAST.CDS.3086 or ERR1022323.contigs.RAST.CDS.6293 or ERR1022323.contigs.RAST.CDS.2413 or ERR1022323.contigs.RAST.CDS.1991) or ERR1022323.contigs.RAST.CDS.4682 or (ERR1022323.contigs.RAST.CDS.501 or ERR1022323.contigs.RAST.CDS.237 or ERR1022323.contigs.RAST.CDS.5822 or ERR1022323.contigs.RAST.CDS.6008 or ERR1022323.contigs.RAST.CDS.3597).
- Gly-Cys + H2O → L-cysteine + Glycine in the cytosol. Gly-Cys aminopeptidase, encoded by (ERR1022323.contigs.RAST.CDS.1991 or ERR1022323.contigs.RAST.CDS.2413 or ERR1022323.contigs.RAST.CDS.6293 or ERR1022323.contigs.RAST.CDS.3086) or ERR1022323.contigs.RAST.CDS.4682 or (ERR1022323.contigs.RAST.CDS.501 or ERR1022323.contigs.RAST.CDS.6008 or ERR1022323.contigs.RAST.CDS.5822 or ERR1022323.contigs.RAST.CDS.3597 or ERR1022323.contigs.RAST.CDS.237).

Genes: ERR1022323.contigs.RAST.CDS.1991, ERR1022323.contigs.RAST.CDS.2413, ERR1022323.contigs.RAST.CDS.3086, ERR1022323.contigs.RAST.CDS.6293, ERR1022323.contigs.RAST.CDS.4682, ERR1022323.contigs.RAST.CDS.5822, ERR1022323.contigs.RAST.CDS.6008, ERR1022323.contigs.RAST.CDS.3597, ERR1022323.contigs.RAST.CDS.237, ERR1022323.contigs.RAST.CDS.501